A KEGG organism pathway
Organism: Apodemus sylvaticus (European woodmouse) (Eukaryotes > Animals > Mammals > Rodents)
Genes are placed on KEGG's reference pathway by orthology. The organism may not use every step.

[Interactions and regulation (reference wiring, genes placed by orthology)]
  Egf activates Egfr.
  Egfr activates Plcg1/Plcg2, 127695137 [STAT5A]/127695537 [STAT5B], Crkl/Crk and Shc1 group (Shc1, Shc2, Shc3, Shc4) by phosphorylation.
  Egfr activates Src and Grb2.
  Plcg1/Plcg2 is linked to Camk2a group (Camk2a, Camk2d, Camk2g, Camk2b) via D-myo-Inositol 1,4,5-trisphosphate.
  Plcg1/Plcg2 is linked to Prkca/Prkcb/Prkcg via Diacylglycerol.
  Src activates Ptk2 by phosphorylation.
  Crkl/Crk activates Abl1/Abl2.
  Shc1 group activates Grb2.
  Grb2 activates Sos2/Sos1.
  Sos2/Sos1 activates Hras group (Hras, Kras, Nras, 127681645 [NRAS]).
  Hras group activates Braf group (Braf, Raf1, Araf, 127682052 [BRAF]).
  Braf group activates Map2k1/Map2k2 by phosphorylation.
  Map2k1/Map2k2 activates Mapk1/Mapk3 by phosphorylation.
  Mapk1/Mapk3 activates Myc and Elk1 by phosphorylation.
  Grb2 activates Gab1.
  Gab1 activates Pik3cd group (Pik3cd, Pik3ca, Pik3cb, Pik3r1, Pik3r2, Pik3r3).
  Pik3cd group is linked to Akt2/Akt1/Akt3 via Phosphatidylinositol-3,4,5-trisphosphate.
  Akt2/Akt1/Akt3 activates Mtor by phosphorylation.
  Akt2/Akt1/Akt3 inhibits Bad, Gsk3b, Cdkn1b and Cdkn1a by phosphorylation.
  Mtor activates Rps6kb2/Rps6kb1 by phosphorylation.
  Mtor inhibits Eif4ebp1 by phosphorylation.
  Egfr activates Plcg1/Plcg2, Cbl/Cblb, 127695137 [STAT5A]/127695537 [STAT5B] and Crkl/Crk by phosphorylation.
  Egfr activates Src and Grb2.
  Egfr acts indirectly on Nck1.
  Nck1 activates Pak1 group (Pak1, Pak2, Pak3, Pak5, Pak6).
  Pak1 group acts indirectly on Map2k4/Map2k7.
  Map2k4/Map2k7 activates Mapk8/Mapk9/Mapk10 by phosphorylation.
  Mapk8/Mapk9/Mapk10 activates Jun and Elk1 by phosphorylation.
  Tgfa activates Egfr.
  Areg activates Egfr.
  Hbegf activates Egfr and Erbb4.
  Erbb4 activates Shc1 group by phosphorylation.
  Erbb4 activates Grb2 and Pik3cd group.
  Erbb4 activates 127695137 [STAT5A]/127695537 [STAT5B] by phosphorylation.
  Ereg activates Egfr and Erbb4.
  Erbb2 activates Shc1 group by phosphorylation.
  Erbb2 activates Grb2.
  Nrg2 activates Erbb3 and Erbb4.
  Erbb3 activates Pik3cd group.
  The complex of Erbb3 + Erbb2 activates Shc1 group by phosphorylation.
  The complex of Erbb3 + Erbb2 activates Grb2.
  Nrg3 activates Erbb4.
  Nrg4 activates Erbb4.
  The complex of Erbb4 + Erbb2 activates Shc1 group by phosphorylation.
  The complex of Erbb4 + Erbb2 activates Grb2 and Pik3cd group.

[Genes]
  Pik3cd (127681686): phosphatidylinositol-4,5-bisphosphate 3-kinase catalytic subunit alpha/beta/delta [K00922; EC 2.7.1.153]
  Pik3ca (127683433): phosphatidylinositol-4,5-bisphosphate 3-kinase catalytic subunit alpha/beta/delta [K00922; EC 2.7.1.153]
  Pik3cb (127689538): phosphatidylinositol-4,5-bisphosphate 3-kinase catalytic subunit alpha/beta/delta [K00922; EC 2.7.1.153]
  Plcg1 (127686195): phosphatidylinositol phospholipase C, gamma-1 [K01116; EC 3.1.4.11]
  Bad (127691417): Bcl-2-antagonist of cell death [K02158]
  Pik3r1 (127667050): phosphoinositide-3-kinase regulatory subunit alpha/beta/delta [K02649]
  Pik3r2 (127668454): phosphoinositide-3-kinase regulatory subunit alpha/beta/delta [K02649]
  Pik3r3 (127681120): phosphoinositide-3-kinase regulatory subunit alpha/beta/delta [K02649]
  Prkca (127693343): classical protein kinase C alpha type [K02677; EC 2.7.11.13]
  Hras (127694304): (RefSeq) GTPase HRas isoform X1 [K02833]
  Gsk3b (127666198): (RefSeq) glycogen synthase kinase-3 beta isoform X1 [K03083; EC 2.7.11.26]
  Sos2 (127687277): son of sevenless [K03099]
  Sos1 (127687639): son of sevenless [K03099]
  Egf (127682699): epidermal growth factor [K04357]
  Egfr (127696026): (RefSeq) epidermal growth factor receptor [K04361; EC 2.7.10.1]
  Grb2 (127695574): growth factor receptor-bound protein 2 [K04364]
  Braf (127678509): B-Raf proto-oncogene serine/threonine-protein kinase [K04365; EC 2.7.11.1]
  127682052: B-Raf proto-oncogene serine/threonine-protein kinase [K04365; EC 2.7.11.1]
  Raf1 (127679072): RAF proto-oncogene serine/threonine-protein kinase [K04366; EC 2.7.11.1]
  Map2k1 (127688925): mitogen-activated protein kinase kinase 1 [K04368; EC 2.7.12.2]
  Map2k2 (127670680): mitogen-activated protein kinase kinase 2 [K04369; EC 2.7.12.2]
  Mapk1 (127665757): (RefSeq) mitogen-activated protein kinase 1 [K04371; EC 2.7.11.24]
  Mapk3 (127696363): (RefSeq) mitogen-activated protein kinase 3 [K04371; EC 2.7.11.24]
  Elk1 (127675227): ETS domain-containing protein Elk-1 [K04375]
  Myc (127667821): Myc proto-oncogene protein [K04377]
  Pak1 (127665772): (RefSeq) LOW QUALITY PROTEIN: serine/threonine-protein kinase PAK 1 [K04409; EC 2.7.11.1]
  Pak2 (127666326): p21-activated kinase 2 [K04410; EC 2.7.11.1]
  Map2k4 (127693731): mitogen-activated protein kinase kinase 4 [K04430; EC 2.7.12.2]
  Map2k7 (127672593): mitogen-activated protein kinase kinase 7 [K04431; EC 2.7.12.2]
  Crkl (127665589): C-crk adapter molecule crk [K04438]
  Crk (127693706): C-crk adapter molecule crk [K04438]
  Mapk8 (127690613): mitogen-activated protein kinase 8/9/10 (c-Jun N-terminal kinase) [K04440; EC 2.7.11.24]
  Mapk9 (127693530): mitogen-activated protein kinase 8/9/10 (c-Jun N-terminal kinase) [K04440; EC 2.7.11.24]
  Mapk10 (127696261): mitogen-activated protein kinase 8/9/10 (c-Jun N-terminal kinase) [K04440; EC 2.7.11.24]
  Jun (127680955): transcription factor AP-1 [K04448]
  Akt2 (127672764): RAC serine/threonine-protein kinase [K04456; EC 2.7.11.1]
  Akt1 (127686902): RAC serine/threonine-protein kinase [K04456; EC 2.7.11.1]
  Akt3 (127697194): RAC serine/threonine-protein kinase [K04456; EC 2.7.11.1]
  Camk2a (127663839): calcium/calmodulin-dependent protein kinase (CaM kinase) II [K04515; EC 2.7.11.17]
  Camk2d (127682712): calcium/calmodulin-dependent protein kinase (CaM kinase) II [K04515; EC 2.7.11.17]
  Camk2g (127690497): calcium/calmodulin-dependent protein kinase (CaM kinase) II [K04515; EC 2.7.11.17]
  Camk2b (127696458): calcium/calmodulin-dependent protein kinase (CaM kinase) II [K04515; EC 2.7.11.17]
  Rps6kb2 (127692973): ribosomal protein S6 kinase beta [K04688; EC 2.7.11.1]
  Rps6kb1 (127694680): ribosomal protein S6 kinase beta [K04688; EC 2.7.11.1]
  Cbl (127689189): E3 ubiquitin-protein ligase CBL [K04707; EC 2.3.2.27]
  Erbb2 (127694575): (RefSeq) receptor tyrosine-protein kinase erbB-2 [K05083; EC 2.7.10.1]
  Erbb3 (127671054): receptor tyrosine-protein kinase erbB-3 [K05084; EC 2.7.10.1]
  Erbb4 (127691894): receptor tyrosine-protein kinase erbB-4 [K05085; EC 2.7.10.1]
  Nrg2 (127663714): neuregulin 2 [K05456]
  Nrg3 (127691074): neuregulin 3 [K05457]
  Nrg4 (127689054): neuregulin 4 [K05458]
  Src (127686172): tyrosine-protein kinase Src [K05704; EC 2.7.10.2]
  Ptk2 (127668195): focal adhesion kinase 1 [K05725; EC 2.7.10.2]
  Pak3 (127674960): p21-activated kinase 3 [K05733; EC 2.7.11.1]
  Pak6 (127685737): p21-activated kinase 6 [K05735; EC 2.7.11.1]
  Pak5 (127684589): p21-activated kinase 5 [K05736; EC 2.7.11.1]
  Plcg2 (127671978): phosphatidylinositol phospholipase C, gamma-2 [K05859; EC 3.1.4.11]
  Shc1 (127683097): SHC-transforming protein 1 [K06279]
  Abl1 (127685208): abelson tyrosine-protein kinase 1 [K06619; EC 2.7.10.2]
  Cdkn1b (127679333): cyclin-dependent kinase inhibitor 1B [K06624]
  Cdkn1a (127669855): cyclin-dependent kinase inhibitor 1A [K06625]
  Mtor (127681663): serine/threonine-protein kinase mTOR [K07203; EC 2.7.11.1]
  Eif4ebp1 (127668705): eukaryotic translation initiation factor 4E binding protein 1 [K07205]
  Nck1 (127688667): NCK adaptor protein 1 [K07365]
  Kras (127679399): (RefSeq) GTPase KRas isoform X1 [K07827]
  127681645: LOW QUALITY PROTEIN: GTPase NRas-like [K07828]
  Nras (127682882): (RefSeq) GTPase NRas [K07828]
  Hbegf (127663966): heparin-binding EGF-like growth factor [K08523]
  Tgfa (127678044): transforming growth factor, alpha [K08774]
  Araf (127674830): A-Raf proto-oncogene serine/threonine-protein kinase [K08845; EC 2.7.11.1]
  Abl2 (127697894): abelson tyrosine-protein kinase 2 [K08887; EC 2.7.10.2]
  Gab1 (127671546): GRB2-associated-binding protein 1 [K09593]
  Areg (127695865): amphiregulin [K09782]
  Ereg (127696331): epiregulin [K09784]
  127695137: signal transducer and activator of transcription 5A [K11223]
  127695537: signal transducer and activator of transcription 5B [K11224]
  Shc2 (127671027): SHC-transforming protein 2 [K17447]
  Shc3 (127664792): SHC-transforming protein 3 [K17448]
  Shc4 (127685843): SHC-transforming protein 4 [K17449]
  Prkcb (127696960): classical protein kinase C beta type [K19662; EC 2.7.11.13]
  Prkcg (127667109): classical protein kinase C gamma type [K19663; EC 2.7.11.13]
  Cblb (127666101): E3 ubiquitin-protein ligase CBL-B [K22517; EC 2.3.2.27]

The pathway described above: ErbB signaling pathway - Apodemus sylvaticus (European woodmouse)
KEGG pathway asyl04012
Class: Environmental Information Processing > Signal transduction
